Novobiocin biosynthesis - Candidatus Velamenicoccus archaeovorus
KEGG pathway vai00401
Organism: Candidatus Velamenicoccus archaeovorus (Prokaryotes > Bacteria > Omnitrophota > Velamenicoccus)
Projected from a reference pathway through KEGG orthologs, so not all of it need apply to this organism.
Only part of this genome's gene assignments is listed here.
Class: Metabolism > Biosynthesis of other secondary metabolites

Reactions:
  L-Tyrosine <=> 3-(4-Hydroxyphenyl)pyruvate. L-Tyrosine + 2-Oxoglutarate <=> 3-(4-Hydroxyphenyl)pyruvate + L-Glutamate (R00734, EC 2.6.1.1, 2.6.1.9). Catalysed by aspartate aminotransferase: BU251_03235; histidinol-phosphate aminotransferase: BU251_03915.
